DTTP biosynthesis in Sphaerotilus natans subsp. natans DSM 6575

Class: Pyrimidine metabolism. Proteins placed by automatic annotation (unreviewed entries).

Member: thymidylate synthase (EC 2.1.1.45). Genes: thyA (X805_31540, A0A059KIE9)
  dUMP + (6R)-5,10-methylene-5,6,7,8-tetrahydrofolate = 7,8-dihydrofolate + dTMP [RHEA:12104]
